Integrated stress response (ISR) signaling pathway - Buchananella felis
KEGG pathway bfy04156
Organism: Buchananella felis (Prokaryotes > Bacteria > Actinomycetota > Buchananella)
Derived from the reference map by orthology, which does not show that the pathway is active here.
Only part of this genome's gene assignments is listed here.
Class: Cellular Processes > Cell growth and death

## Genes
dnaK (ABYF36_05360): molecular chaperone DnaK [K04043]
groL (ABYF36_03275): chaperonin GroEL [K04077; EC 5.6.1.7]
